23S rRNA modification in Cylindrospermopsis raciborskii N8

Genome GCF_018139025.1 (Cyanobacteriota); 4 of 12 orthologous groups present.

- RlmN, 23S rRNA A2503 and tRNA A37 adenine C2-methylase RlmN (COG0820; EC 2.1.1.192): J9B92_RS12895 (WP_006277474.1, 360 aa)
  (1) adenosine(2503) in 23S rRNA + 2 reduced [2Fe-2S]-[ferredoxin] + 2 S-adenosyl-L-methionine = 2-methyladenosine(2503) in 23S rRNA + 5'-deoxyadenosine + L-methionine + 2 oxidized [2Fe-2S]-[ferredoxin] + S-adenosyl-L-homocysteine. (2) adenosine(37) in tRNA + 2 reduced [2Fe-2S]-[ferredoxin] + 2 S-adenosyl-L-methionine = 2-methyladenosine(37) in tRNA + 5'-deoxyadenosine + L-methionine + 2 oxidized [2Fe-2S]-[ferredoxin] + S-adenosyl-L-homocysteine
- RlhA, 23S rRNA C2501 and tRNA U34 5'-hydroxylation protein RlhA/YrrN/YrrO (COG0826): J9B92_RS06780 (WP_211942489.1, 842 aa)
- RluA, 23S rRNA- or tRNA-specific pseudouridine synthase RluA (COG0564; EC 5.4.99.28;EC 5.4.99.29): J9B92_RS14170 (WP_181884024.1, 326 aa)
  uridine(32) in tRNA = pseudouridine(32) in tRNA; uridine(746) in 23S rRNA = pseudouridine(746) in 23S rRNA
- MrnC, 23S rRNA maturation mini-RNase III (COG1939; EC 3.1.26.-): J9B92_RS07300 (WP_115538724.1, 155 aa)
Not found in this genome: RlmE (COG0293), RlmF (COG3129), RlmH (COG1576), RlmJ (COG2961), RlmK (COG1092), RlmL (COG0116), RlmM (COG2933), YhaM (COG3481)
